Ubiquinone and other terpenoid-quinone biosynthesis in Sulfolobus solfataricus P2
Subsystem of AGORA2 Sulfolobus solfataricus P2, a genome-scale metabolic model of Sulfolobus solfataricus P2, version 2.01. It holds 5 reactions and 5 genes.

1. S-adenosylmethione:2-demthylmenaquinone methyltransferase (menaquinone 8) (AMMQT8r)
   2-Demethylmenaquinone 8 + S-Adenosyl-L-methionine <=> S-Adenosyl-L-homocysteine + proton + Menaquinone 8  (cytosol)
   Genes: 273057.1.1637.peg
   MetaNetX MNXR68360

2. 1,4-dihydroxy-6-naphthoate synthase (predicted reaction) (DH6NPHS)
   Cyclic dehypoxanthine futalosine => 1,4-dihydroxy-6-naphthoate + D-Glyceraldehyde  (cytosol)
   Genes: 273057.1.2032.peg

3. 1,4-dihydroxy-6-naphthoate octaprenyltransferase (predicted reaction) (DH6NAOT4)
   1,4-dihydroxy-6-naphthoate + proton + all-trans-Octaprenyl diphosphate => 2-Demethylmenaquinol 8 + Carbon dioxide + Diphosphate  (cytosol)
   Genes: 273057.1.113.peg or 273057.1.798.peg

4. S-adenosylmethione:2-demthylmenaquinole methyltransferase (menaquinone 8) (AMMQLT8), EC 2.1.1.163
   2-Demethylmenaquinol 8 + S-Adenosyl-L-methionine => S-Adenosyl-L-homocysteine + proton + Menaquinol 8  (cytosol)
   Genes: 273057.1.peg.1637
   MetaNetX MNXR710

5. 2-Octaprenyl-6-methoxy-benzoquinol methylase (OMBZLM), EC 2.1.1.201
   2-Octaprenyl-6-methoxy-1,4-benzoquinol + S-Adenosyl-L-methionine => 2-Octaprenyl-3-methyl-6-methoxy- 1,4-benzoquinol + S-Adenosyl-L-homocysteine + proton  (cytosol)
   Genes: 273057.1.peg.1637
   MetaNetX MNXR69584

Genes: 273057.1.peg.1637, 273057.1.1637.peg, 273057.1.113.peg, 273057.1.798.peg, 273057.1.2032.peg